DNA replication in Penicillium polonicum

Class: Genetic information processing. Proteins placed by automatic annotation (unreviewed entries).

Member: ribonucleoside-diphosphate reductase (EC 1.17.4.1). Genes: PENPOL_c003G10487 (A0A1V6NU02)
  a 2'-deoxyribonucleoside 5'-diphosphate + [thioredoxin]-disulfide + H2O = a ribonucleoside 5'-diphosphate + [thioredoxin]-dithiol [RHEA:23252]
